Methionine Metabolism in Aeromonas schubertii WL1483
Subsystem of EMBL GEMs Aeromonas schubertii WL1483, a genome-scale metabolic model of Aeromonas schubertii WL1483. It holds 17 reactions and 17 genes.
The model file names no subsystems; reactions are grouped by the subsystem or pathway that their identifiers have in BiGG, VMH, KEGG or MetaCyc, so a group may be only a fragment of its pathway.

- S-Adenosyl-L-homocysteine + H2O <-> Adenosine + L-Homocysteine in the cytosol. Adenosylhomocysteinase (EC 3.3.1.1), encoded by WP_060585665.1.
- 5-Methyltetrahydrofolate + L-Homocysteine -> H+ + L-Methionine + 5,6,7,8-Tetrahydrofolate in the cytosol. Methionine synthase (EC 2.1.1.13), encoded by WP_060585887.1 or WP_060587878.1.
- ATP + H2O + L-Methionine -> S-Adenosyl-L-methionine + Phosphate + Diphosphate in the cytosol. Methionine adenosyltransferase (EC 2.5.1.6), encoded by WP_050666860.1.
- H2O + L-Methionine -> 2-Oxobutanoate + Ammonium + Methanethiol in the cytosol. Methionine g lyase (EC 4.4.1.11), encoded by WP_060587539.1.
- Hydrogen peroxide + L-Methionine -> H2O + L-Methionine Sulfoxide in the cytosol. Methionine oxidation (spontaneous), spontaneous (no gene).
- L-Methionine Sulfoxide + Reduced thioredoxin -> H2O + L-Methionine + Oxidized thioredoxin in the cytosol. L-methionine-S-oxide reductase (EC 1.8.4.14), encoded by WP_060583269.1 or (WP_005349340.1 and WP_060586742.1) or (WP_060586202.1 and WP_060586742.1).
- Hydrogen peroxide + L-Methionine -> H2O + L-methionine-R-sulfoxide in the cytosol. Methionine oxidation 2 (spontaneous), spontaneous (no gene).
- L-methionine-R-sulfoxide + Reduced thioredoxin -> H2O + L-Methionine + Oxidized thioredoxin in the cytosol. L-methionine-R-sulfoxide reductase (EC 1.8.4.14), encoded by (WP_005349340.1 and WP_050667218.1) or (WP_050667218.1 and WP_060586202.1).
- 5-Methyltetrahydrofolate + L-Homocysteine -> L-Methionine + 5,6,7,8-Tetrahydrofolate in the cytosol. METS (EC 2.1.1.13), encoded by WP_060585887.1 or WP_060587878.1.
- S-Adenosyl-L-homocysteine + H2O -> Adenine + S-Ribosyl-L-homocysteine in the cytosol. S-adenosylhomocysteine nucleosidase (EC 3.2.2.9), encoded by WP_060584384.1 or WP_060585078.1.
- S-Ribosyl-L-homocysteine -> 4,5-dihydroxy-2,3-pentanedione + L-Homocysteine in the cytosol. S-ribosylhomocysteine cleavage enzyme (EC 4.4.1.21), encoded by WP_050666513.1.
- 4,5-dihydroxy-2,3-pentanedione -> H2O + 4-hydroxy-5-methyl-3(2H)-furanone in the cytosol. 4,5-dihydroxy-2,3-pentanedione cyclization (spontaneous), spontaneous (no gene).
- Acetyl-CoA + L-Homoserine <-> Coenzyme A + O Acetyl L homoserine in the cytosol. Homoserine O trans acetylase (EC 2.3.1.31), no gene assigned.
- Hydrogen sulfide + O Acetyl L homoserine -> Acetate + H+ + L-Homocysteine in the cytosol. O acetylhomoserine  thiol  lyase (EC 2.5.1.49), encoded by WP_060587781.1.
- L-Homoserine + Succinyl-CoA -> Coenzyme A + O-Succinyl-L-homoserine in the cytosol. Homoserine O-succinyltransferase (EC 2.3.1.46), encoded by WP_050668001.1.
- L-Cysteine + O-Succinyl-L-homoserine -> L-Cystathionine + H+ + Succinate in the cytosol. O-succinylhomoserine lyase (L-cysteine) (EC 2.5.1.48), encoded by WP_060583342.1.
- L-Cystathionine + H2O -> L-Homocysteine + Ammonium + Pyruvate in the cytosol. Cystathionine b-lyase (EC 4.4.1.8), encoded by WP_060585673.1.

Genes: WP_060585665.1, WP_060584384.1, WP_060585078.1, WP_060587781.1, WP_060585673.1, WP_050668001.1, WP_050666860.1, WP_060587539.1, WP_060585887.1, WP_060587878.1, WP_060583269.1, WP_005349340.1, WP_060586742.1, WP_060586202.1, WP_050667218.1, WP_050666513.1, WP_060583342.1